A KEGG organism pathway
Organism: Shewanella algae (Prokaryotes > Bacteria > other Gammaproteobacteria > Shewanella)
The steps and any description are KEGG's general ones. This genome's genes are matched to them by orthology.
Only part of this genome's gene assignments is listed here.

## Reactions
* D-Fructose => D-Fructose 6-phosphate. ATP + D-Fructose <=> ADP + D-Fructose 6-phosphate (R00760, EC 2.7.1.4). Catalysed by fructokinase: BS332_21560.
* D-Fructose 1,6-bisphosphate => D-Fructose 6-phosphate. D-Fructose 1,6-bisphosphate + H2O <=> D-Fructose 6-phosphate + Orthophosphate (R00762, EC 3.1.3.11). Catalysed by fructose-1,6-bisphosphatase I: BS332_03050.
* D-Fructose 1,6-bisphosphate <=> D-Glyceraldehyde 3-phosphate. D-Fructose 1,6-bisphosphate <=> Glycerone phosphate + D-Glyceraldehyde 3-phosphate (R01068, EC 4.1.2.13). Catalysed by fructose-bisphosphate aldolase, class II: BS332_11990.
* D-Fructose 1-phosphate <=> Glycerone phosphate + D-Glyceraldehyde (R02568, EC 4.1.2.13). Catalysed by fructose-bisphosphate aldolase, class II: BS332_11990.

This pathway is Fructose and mannose metabolism - Shewanella algae.
KEGG pathway salg00051
Class: Metabolism > Carbohydrate metabolism
